One subsystem of EMBL GEMs Bacillus ginsengihumi J57, a genome-scale metabolic model of Bacillus ginsengihumi J57: 49 reactions and 22 genes.
The model file names no subsystems; reactions are grouped by the subsystem or pathway that their identifiers have in BiGG, VMH, KEGG or MetaCyc, so a group may be only a fragment of its pathway.

1. Acyl-CoA dehydrogenase (butanoyl-CoA), EC 1.3.99.3
   Butanoyl-CoA + FAD <-> Crotonoyl-CoA + FADH2  (cytosol)
   Genes: G4D61_RS15395 [WP_025730816_1] or G4D61_RS03845 [WP_025731278_1] or WP_025731599.1

2. 3-hydroxyacyl-CoA dehydratase (3-hydroxybutanoyl-CoA), EC 4.2.1.55
   (S)-3-Hydroxybutanoyl-CoA <-> Crotonoyl-CoA + H2O  (cytosol)
   Genes: WP_025727016.1 or G4D61_RS02855 [WP_025727573_1]

3. Acyl-CoA dehydrogenase (hexanoyl-CoA), EC 1.3.99.3
   FAD + Hexanoyl-CoA (n-C6:0CoA) <-> FADH2 + Trans-Hex-2-enoyl-CoA  (cytosol)
   Genes: G4D61_RS15395 [WP_025730816_1] or G4D61_RS03845 [WP_025731278_1] or WP_025731599.1

4. 3-hydroxyacyl-CoA dehydratase (3-hydroxyhexanoyl-CoA), EC 4.2.1.74
   (S)-3-Hydroxyhexanoyl-CoA <-> H2O + Trans-Hex-2-enoyl-CoA  (cytosol)
   Genes: G4D61_RS16915 [WP_025727010_1] or WP_025727016.1 or G4D61_RS02855 [WP_025727573_1] or WP_025727768.1

5. Acyl-CoA dehydrogenase (octanoyl-CoA), EC 1.3.99.3
   FAD + Octanoyl-CoA (n-C8:0CoA) <-> FADH2 + Trans-Oct-2-enoyl-CoA  (cytosol)
   Genes: G4D61_RS15395 [WP_025730816_1] or WP_025731599.1

6. 3-hydroxyacyl-CoA dehydratase (3-hydroxyoctanoyl-CoA), EC 4.2.1.74
   (S)-3-Hydroxyoctanoyl-CoA <-> H2O + Trans-Oct-2-enoyl-CoA  (cytosol)
   Genes: G4D61_RS16915 [WP_025727010_1] or WP_025727016.1 or G4D61_RS02855 [WP_025727573_1] or WP_025727768.1

7. Acyl-CoA dehydrogenase (dodecanoyl-CoA), EC 1.3.99.3
   Dodecanoyl-CoA (n-C12:0CoA) + FAD -> Trans-Dodec-2-enoyl-CoA + FADH2  (cytosol)
   Genes: G4D61_RS15395 [WP_025730816_1] or WP_025731599.1

8. 3-hydroxyacyl-CoA dehydratase (3-hydroxydodecanoyl-CoA), EC 4.2.1.74
   (S)-3-Hydroxydodecanoyl-CoA <-> Trans-Dodec-2-enoyl-CoA + H2O  (cytosol)
   Genes: WP_025727016.1 or G4D61_RS02855 [WP_025727573_1]

9. Acyl-CoA dehydrogenase (tetradecanoyl-CoA), EC 1.3.99.3
   FAD + Tetradecanoyl-CoA (n-C14:0CoA) <-> FADH2 + Trans-Tetradec-2-enoyl-CoA  (cytosol)
   Genes: G4D61_RS15395 [WP_025730816_1] or WP_025731599.1

10. 3-cis-2-trans-enoyl-CoA isomerase, EC 5.3.3.8
   Tetradecenoyl-CoA (n-C14:1CoA) <-> Trans-Tetradec-2-enoyl-CoA  (cytosol)
   Genes: WP_025727016.1 or G4D61_RS02855 [WP_025727573_1] or WP_025728037.1

11. 3-hydroxyacyl-CoA dehydratase (3-hydroxytetradecanoyl-CoA), EC 4.2.1.74
   (S)-3-Hydroxytetradecanoyl-CoA <-> H2O + Trans-Tetradec-2-enoyl-CoA  (cytosol)
   Genes: G4D61_RS16915 [WP_025727010_1] or WP_025727016.1 or G4D61_RS02855 [WP_025727573_1] or WP_025727768.1

12. Acyl-CoA dehydrogenase (octadecanoyl-CoA)
   FAD + Stearoyl-CoA (n-C18:0CoA) <-> FADH2 + Trans-Octadec-2-enoyl-CoA  (cytosol)
   Genes: G4D61_RS15395 [WP_025730816_1] or WP_025731599.1

13. 3-cis-2-trans-enoyl-CoA isomerase, EC 5.3.3.8
   Octadecenoyl-CoA (n-C18:1CoA) <-> Trans-Octadec-2-enoyl-CoA  (cytosol)
   Genes: WP_025727016.1 or G4D61_RS02855 [WP_025727573_1] or WP_025728037.1

14. 3-hydroxyacyl-CoA dehydratase (3-hydroxyoctadecanoyl-CoA), EC 4.2.1.134
   (S)-3-Hydroxyoctadecanoyl-CoA <-> H2O + Trans-Octadec-2-enoyl-CoA  (cytosol)
   Genes: WP_025727016.1 or G4D61_RS02855 [WP_025727573_1]

15. 3-cis-2-trans-enoyl-CoA isomerase, EC 5.3.3.8
   Hexadecenoyl-CoA (n-C16:1CoA) <-> Trans-Hexadec-2-enoyl-CoA  (cytosol)
   Genes: WP_025727016.1 or G4D61_RS02855 [WP_025727573_1] or WP_025728037.1

16. Acyl-CoA dehydrogenase (hexadecanoyl-CoA), EC 1.3.99.3
   FAD + Palmitoyl-CoA (n-C16:0CoA) <-> FADH2 + Trans-Hexadec-2-enoyl-CoA  (cytosol)
   Genes: G4D61_RS15395 [WP_025730816_1] or WP_025731599.1

17. 3-hydroxyacyl-CoA dehydratase (3-hydroxyhexadecanoyl-CoA), EC 4.2.1.74
   (S)-3-Hydroxyhexadecanoyl-CoA <-> H2O + Trans-Hexadec-2-enoyl-CoA  (cytosol)
   Genes: G4D61_RS16915 [WP_025727010_1] or WP_025727016.1 or G4D61_RS02855 [WP_025727573_1] or WP_025727768.1

18. Acetyl-CoA C-acetyltransferase, EC 2.3.1.9
   2 Acetyl-CoA <-> Acetoacetyl-CoA + CoA  (cytosol)
   Genes: WP_025727253.1 or WP_025727623.1 or G4D61_RS12530 [WP_025728539_1] or WP_025730511.1

19. 3-hydroxyacyl-CoA dehydrogenase (acetoacetyl-CoA), EC 1.1.1.35
   Acetoacetyl-CoA + H+ + NADH <-> (S)-3-Hydroxybutanoyl-CoA + NAD+  (cytosol)
   Genes: WP_051476296.1

20. 3-hydroxyacyl-CoA dehydrogenase (acetoacetyl-CoA), EC 1.1.1.35
   (S)-3-Hydroxybutanoyl-CoA + NAD+ -> Acetoacetyl-CoA + H+ + NADH  (cytosol)
   Genes: WP_025728037.1

21. Acetyl-CoA C-acyltransferase (butanoyl-CoA) (r), EC 2.3.1.9
   Acetyl-CoA + Butanoyl-CoA <-> 3-Oxohexanoyl-CoA + CoA  (cytosol)
   Genes: G4D61_RS04690 [WP_025727090_1] or WP_025727253.1 or G4D61_RS12530 [WP_025728539_1] or WP_025730511.1

22. 3-hydroxyacyl-CoA dehydrogenase (3-oxohexanoyl-CoA), EC 1.1.1.35
   3-Oxohexanoyl-CoA + H+ + NADH <-> (S)-3-Hydroxyhexanoyl-CoA + NAD+  (cytosol)
   Genes: G4D61_RS04685 [WP_025727091_1] or WP_051476296.1

23. 3-hydroxyacyl-CoA dehydrogenase (3-oxohexanoyl-CoA), EC 1.1.1.35
   (S)-3-Hydroxyhexanoyl-CoA + NAD+ -> 3-Oxohexanoyl-CoA + H+ + NADH  (cytosol)
   Genes: WP_025728037.1

24. Acetyl-CoA C-acyltransferase (hexanoyl-CoA) (r), EC 2.3.1.9
   Acetyl-CoA + Hexanoyl-CoA (n-C6:0CoA) <-> 3-Oxooctanoyl-CoA + CoA  (cytosol)
   Genes: G4D61_RS04690 [WP_025727090_1] or G4D61_RS12530 [WP_025728539_1] or WP_025730511.1

25. 3-hydroxyacyl-CoA dehydrogenase (3-oxooctanoyl-CoA), EC 1.1.1.35
   3-Oxooctanoyl-CoA + H+ + NADH <-> (S)-3-Hydroxyoctanoyl-CoA + NAD+  (cytosol)
   Genes: G4D61_RS04685 [WP_025727091_1] or WP_051476296.1

26. 3-hydroxyacyl-CoA dehydrogenase (3-oxooctanoyl-CoA), EC 1.1.1.35
   (S)-3-Hydroxyoctanoyl-CoA + NAD+ -> 3-Oxooctanoyl-CoA + H+ + NADH  (cytosol)
   Genes: WP_025728037.1

27. Acetyl-CoA C-acyltransferase (octanoyl-CoA) (r), EC 2.3.1.9
   Acetyl-CoA + Octanoyl-CoA (n-C8:0CoA) <-> 3-Oxodecanoyl-CoA + CoA  (cytosol)
   Genes: G4D61_RS04690 [WP_025727090_1] or G4D61_RS12530 [WP_025728539_1] or WP_025730511.1

28. 3-hydroxyacyl-CoA dehydrogenase (3-oxodecanoyl-CoA), EC 1.1.1.35
   3-Oxodecanoyl-CoA + H+ + NADH <-> (S)-3-Hydroxydecanoyl-CoA + NAD+  (cytosol)
   Genes: G4D61_RS04685 [WP_025727091_1] or WP_051476296.1

29. 3-hydroxyacyl-CoA dehydratase (3-hydroxydecanoyl-CoA), EC 4.2.1.74
   (S)-3-Hydroxydecanoyl-CoA <-> Trans-Dec-2-enoyl-CoA + H2O  (cytosol)
   Genes: G4D61_RS16915 [WP_025727010_1] or WP_025727016.1 or G4D61_RS02855 [WP_025727573_1] or WP_025727768.1

30. Acyl-CoA dehydrogenase (decanoyl-CoA), EC 1.3.99.3
   Decanoyl-CoA (n-C10:0CoA) + FAD <-> Trans-Dec-2-enoyl-CoA + FADH2  (cytosol)
   Genes: G4D61_RS15395 [WP_025730816_1] or WP_025731599.1

31. 3-hydroxyacyl-CoA dehydrogenase (3-oxodecanoyl-CoA), EC 1.1.1.35
   (S)-3-Hydroxydecanoyl-CoA + NAD+ -> 3-Oxodecanoyl-CoA + H+ + NADH  (cytosol)
   Genes: WP_025728037.1

32. Acetyl-CoA C-acyltransferase (decanoyl-CoA) (r), EC 2.3.1.9
   3-Oxododecanoyl-CoA + CoA -> Acetyl-CoA + Decanoyl-CoA (n-C10:0CoA)  (cytosol)
   Genes: G4D61_RS12530 [WP_025728539_1] or WP_025730511.1

33. Acetyl-CoA C-acyltransferase (dodecanoyl-CoA) (r), EC 2.3.1.9
   Acetyl-CoA + Dodecanoyl-CoA (n-C12:0CoA) <-> 3-Oxotetradecanoyl-CoA + CoA  (cytosol)
   Genes: G4D61_RS12530 [WP_025728539_1] or WP_025730511.1

34. 3-hydroxyacyl-CoA dehydrogenase (3-oxotetradecanoyl-CoA), EC 1.1.1.35
   3-Oxotetradecanoyl-CoA + H+ + NADH <-> (S)-3-Hydroxytetradecanoyl-CoA + NAD+  (cytosol)
   Genes: G4D61_RS04685 [WP_025727091_1] or WP_051476296.1

35. 3-hydroxyacyl-CoA dehydrogenase (3-oxotetradecanoyl-CoA), EC 1.1.1.35
   (S)-3-Hydroxytetradecanoyl-CoA + NAD+ -> 3-Oxotetradecanoyl-CoA + H+ + NADH  (cytosol)
   Genes: WP_025728037.1

36. Acetyl-CoA C-acyltransferase (tetradecanoyl-CoA) (r), EC 2.3.1.9
   Acetyl-CoA + Tetradecanoyl-CoA (n-C14:0CoA) <-> 3-Oxohexadecanoyl-CoA + CoA  (cytosol)
   Genes: G4D61_RS04690 [WP_025727090_1] or G4D61_RS12530 [WP_025728539_1] or WP_025730511.1

37. 3-hydroxyacyl-CoA dehydrogenase (3-oxohexadecanoyl-CoA), EC 1.1.1.35
   3-Oxohexadecanoyl-CoA + H+ + NADH <-> (S)-3-Hydroxyhexadecanoyl-CoA + NAD+  (cytosol)
   Genes: G4D61_RS04685 [WP_025727091_1] or WP_051476296.1

38. 3-hydroxyacyl-CoA dehydrogenase (3-oxohexadecanoyl-CoA), EC 1.1.1.35
   (S)-3-Hydroxyhexadecanoyl-CoA + NAD+ -> 3-Oxohexadecanoyl-CoA + H+ + NADH  (cytosol)
   Genes: WP_025728037.1

39. Acetyl-CoA acyltransferase (hexadecanoyl-CoA), (r)
   3-Oxooctadecanoyl-CoA + CoA <-> Acetyl-CoA + Palmitoyl-CoA (n-C16:0CoA)  (cytosol)
   Genes: G4D61_RS12530 [WP_025728539_1]

40. Acetyl-CoA carboxylase, EC 6.4.1.2
   Acetyl-CoA + ATP + Bicarbonate -> ADP + H+ + Malonyl-CoA + Phosphate  (cytosol)
   Genes: accB [WP_025726747_1] and accC [WP_025726748_1] and WP_025729138.1 and accA [WP_025730591_1] and accD [WP_025730593_1]

41. Malonyl-CoA-ACP transacylase, EC 2.3.1.86
   Acyl carrier protein + Malonyl-CoA <-> CoA + Malonyl-[acyl-carrier protein]  (cytosol)

42. Beta-ketoacyl-ACP synthase, EC 2.3.1.86
   Acetyl-ACP + H+ + Malonyl-[acyl-carrier protein] -> Acyl carrier protein + Acetoacetyl-ACP + CO2  (cytosol)
   Genes: fabF [WP_025728625_1] or G4D61_RS14930 [WP_025729481_1]

43. Acetyl-CoA ACP transacylase, EC 2.3.1.86
   Acyl carrier protein + Acetyl-CoA <-> Acetyl-ACP + CoA  (cytosol)
   Genes: fabF [WP_025728625_1] or G4D61_RS14930 [WP_025729481_1]

44. Beta-ketoacyl-ACP synthase (2), EC 2.3.1.180
   Acetyl-CoA + H+ + Malonyl-[acyl-carrier protein] -> Acetoacetyl-ACP + CO2 + CoA  (cytosol)
   Genes: fabF [WP_025728625_1] or G4D61_RS14930 [WP_025729481_1]

45. Malonyl-ACP decarboxylase, EC 4.1.1.87
   H+ + Malonyl-[acyl-carrier protein] -> Acetyl-ACP + CO2  (cytosol)
   Genes: fabF [WP_025728625_1]

46. 3-hydroxyacyl-CoA dehydrogenase (3-oxododecanoyl-CoA), EC 1.1.1.35
   3-Oxododecanoyl-CoA + H+ + NADH <-> (S)-3-Hydroxydodecanoyl-CoA + NAD+  (cytosol)
   Genes: G4D61_RS04685 [WP_025727091_1] or WP_051476296.1

47. 3-hydroxyacyl-CoA dehydrogenase (3-oxododecanoyl-CoA), EC 1.1.1.35
   (S)-3-Hydroxydodecanoyl-CoA + NAD+ -> 3-Oxododecanoyl-CoA + H+ + NADH  (cytosol)
   Genes: WP_025728037.1

48. 3-hydroxyacyl-CoA dehydrogenase (3-oxooctadecanoyl-CoA), peroxisomal, EC 1.1.1.35
   3-Oxooctadecanoyl-CoA + H+ + NADH <-> (S)-3-Hydroxyoctadecanoyl-CoA + NAD+  (cytosol)
   Genes: WP_051476296.1

49. 3-hydroxyacyl-CoA dehydrogenase (3-oxooctadecanoyl-CoA), EC 1.1.1.35
   (S)-3-Hydroxyoctadecanoyl-CoA + NAD+ -> 3-Oxooctadecanoyl-CoA + H+ + NADH  (cytosol)
   Genes: WP_025728037.1

Genes: WP_025727253.1, WP_025727623.1, G4D61_RS12530, WP_025730511.1, G4D61_RS04690, accB, accC, WP_025729138.1, accA, accD, G4D61_RS15395, G4D61_RS03845, WP_025731599.1, fabF, G4D61_RS14930, WP_025727016.1, G4D61_RS02855, WP_025728037.1, G4D61_RS16915, WP_025727768.1, WP_051476296.1, G4D61_RS04685

Subsystem: Membrane Lipid Metabolism